Pathway: Glycerolipid metabolism - Ahrensia marina
KEGG pathway amax00561
Organism: Ahrensia marina (Prokaryotes > Bacteria > Alphaproteobacteria > Ahrensia)
Genes are placed on KEGG's reference pathway by orthology. The organism may not use every step.
Class: Metabolism > Lipid metabolism

[Reactions]
- 1-Acyl-sn-glycerol 3-phosphate => Phosphatidate. Phosphatidate + CoA <=> 1-Acyl-sn-glycerol 3-phosphate + Acyl-CoA (R02241, EC 2.3.1.51). Catalysed by 1-acyl-sn-glycerol-3-phosphate acyltransferase: ABWH92_04970.
- Glycerol => sn-Glycerol 3-phosphate. ATP + Glycerol <=> ADP + sn-Glycerol 3-phosphate (R00847, EC 2.7.1.30). Catalysed by glycerol kinase: glpK (ABWH92_08270), ABWH92_16490.
- Acyl phosphate + sn-Glycerol 3-phosphate => 1-Acyl-sn-glycerol 3-phosphate. Acyl phosphate + sn-Glycerol 3-phosphate <=> 1-Acyl-sn-glycerol 3-phosphate + Orthophosphate (R12241, EC 2.3.1.275). Catalysed by acyl phosphate:glycerol-3-phosphate acyltransferase: plsY (ABWH92_13840).
- Digalactosyl-diacylglycerol => 1,2-Diacyl-3-beta-D-galactosyl-sn-glycerol. Digalactosyl-diacylglycerol + H2O <=> 1,2-Diacyl-3-beta-D-galactosyl-sn-glycerol + D-Galactose (R04470, EC 3.2.1.22). Catalysed by alpha-galactosidase: ABWH92_04370.
- 1,2-Diacyl-sn-glycerol => 1,2-Diacyl-3-alpha-D-glucosyl-sn-glycerol. UDP-glucose + 1,2-Diacyl-sn-glycerol <=> UDP + 1,2-Diacyl-3-alpha-D-glucosyl-sn-glycerol (R10850, EC 2.4.1.337). Catalysed by 1,2-diacylglycerol 3-alpha-glucosyltransferase/glucuronosyltransferase: ABWH92_11350.
- Glycerone => Glycerone phosphate. ATP + Glycerone <=> ADP + Glycerone phosphate (R01011, EC 2.7.1.29). Catalysed by glycerone kinase: ABWH92_18255.
- Glycerone => Glycerone phosphate. Phosphoenolpyruvate + Glycerone <=> Pyruvate + Glycerone phosphate (R01012, EC 2.7.1.121). Catalysed by phosphoenolpyruvate---glycerone phosphotransferase subunit DhaK: ABWH92_17210; phosphoenolpyruvate---glycerone phosphotransferase subunit DhaL: dhaL (ABWH92_17205).
- D-Glycerate => 2-Phospho-D-glycerate. D-Glycerate + ATP <=> 2-Phospho-D-glycerate + ADP (R08572, EC 2.7.1.165). Catalysed by glycerate 2-kinase: ABWH92_07380.
- Acyl-[acyl-carrier protein] => Acyl phosphate. Acyl-[acyl-carrier protein] + Orthophosphate <=> Acyl phosphate + Acyl-carrier protein (R12240, EC 2.3.1.274). Catalysed by phosphate acyltransferase: plsX (ABWH92_14770).
